One subsystem of AGORA2 Anaerostipes hadrus ERR1022326, a genome-scale metabolic model of Anaerostipes hadrus ERR1022326, version 2.01: 3 reactions and 8 genes.

1. L-arabinitol:NADP oxidoreductase, EC 1.1.1.21
   L-arabinitol + NADP+ <-> L-arabinose + H+ + NADPH  (cytosol)
   Genes: ERR1022326.contigs.RAST.CDS.1996 or ERR1022326.contigs.RAST.CDS.3203
   MetaNetX MNXR757

2. L-arabinose isomerase, EC 5.3.1.4
   L-arabinose <-> L-Ribulose  (cytosol)
   Genes: ERR1022326.contigs.RAST.CDS.3197
   MetaNetX MNXR5440

3. L-ribulose-phosphate 4-epimerase, EC 5.1.3.4
   L-Ribulose 5-phosphate <-> D-xylulose 5-phosphate(2-)  (cytosol)
   Genes: ERR1022326.contigs.RAST.CDS.404 or ERR1022326.contigs.RAST.CDS.1768 or ERR1022326.contigs.RAST.CDS.706 or ERR1022326.contigs.RAST.CDS.791 or ERR1022326.contigs.RAST.CDS.3195
   MetaNetX MNXR4588

Genes: ERR1022326.contigs.RAST.CDS.1996, ERR1022326.contigs.RAST.CDS.3203, ERR1022326.contigs.RAST.CDS.3197, ERR1022326.contigs.RAST.CDS.404, ERR1022326.contigs.RAST.CDS.1768, ERR1022326.contigs.RAST.CDS.706, ERR1022326.contigs.RAST.CDS.791, ERR1022326.contigs.RAST.CDS.3195

Subsystem: Pentose and glucuronate interconversions